One subsystem of KBase model GCF_000185985.2, a genome-scale metabolic model of Candidatus Blochmanniella vafra str. BVAF: 7 reactions and 4 genes.
The model file names no subsystems; reactions are grouped by the subsystem or pathway that their identifiers have in BiGG, VMH, KEGG or MetaCyc, so a group may be only a fragment of its pathway.

1. 5-methyltetrahydrofolate:NADP+ oxidoreductase, EC 1.5.1.20
   NADP + 5-Methyltetrahydrofolate <=> NADPH + H+ + 5-10-Methylenetetrahydrofolate  (cytosol)
   Genes: BVAF_RS02975

2. 5,10-methylenetetrahydrofolate:NADP+ oxidoreductase, EC 1.5.1.5
   NADP + 5-10-Methylenetetrahydrofolate <=> NADPH + 5-10-Methenyltetrahydrofolate  (cytosol)
   Genes: BVAF_RS01525

3. 5,10-Methenyltetrahydrofolate 5-hydrolase(decyclizing), EC 3.5.4.9
   H2O + 5-10-Methenyltetrahydrofolate <=> H+ + 10-Formyltetrahydrofolate  (cytosol)
   Genes: BVAF_RS01525

4. 5-methyltetrahydrofolate:NAD+ oxidoreductase, EC 1.5.1.20
   NAD + 5-Methyltetrahydrofolate <=> NADH + H+ + 5-10-Methylenetetrahydrofolate  (cytosol)
   Genes: BVAF_RS02975

5. 5-Formyltetrahydrofolate cyclo-ligase (ADP-forming), EC 6.3.3.2
   ATP + 5-Formyltetrahydrofolate => ADP + Phosphate + 5-10-Methenyltetrahydrofolate  (cytosol)
   Genes: BVAF_RS01275

6. 5,6,7,8-Tetrahydrofolate:NADP+ oxidoreductase, EC 1.5.1.3
   NADP + Tetrahydrofolate <=> NADPH + H+ + Dihydrofolate  (cytosol)
   Genes: BVAF_RS00610

7. Dihydrofolate:NADP+ oxidoreductase, EC 1.5.1.3
   NADP + Dihydrofolate <=> NADPH + H+ + Folate  (cytosol)
   Genes: BVAF_RS00610

Subsystem: One carbon pool by folate